Lipopolysaccharide biosynthesis in Gillisella taibaishanensis

Class: Bacterial outer membrane biogenesis. Proteins placed by automatic annotation (unreviewed entries).

Member: 3-deoxy-8-phosphooctulonate synthase (EC 2.5.1.55). Genes: kdsA (BJF91_08945, A0A1Q9A150)
  D-arabinose 5-phosphate + phosphoenolpyruvate + H2O = 3-deoxy-alpha-D-manno-2-octulosonate-8-phosphate + phosphate [RHEA:14053]
